A KEGG organism pathway
Organism: Clostridium kluyveri DSM 555 (Prokaryotes > Bacteria > Clostridia > Clostridium)
Genes are placed on KEGG's reference pathway by orthology. The organism may not use every step.

## Reaction sequence 1
1. alpha-D-Glucose => alpha-D-Glucose 6-phosphate. ATP + alpha-D-Glucose <=> ADP + alpha-D-Glucose 6-phosphate (R01786, EC 2.7.1.2). Catalysed by glucokinase: CKL_1597.
2. alpha-D-Glucose 6-phosphate <=> D-Fructose 6-phosphate (R13199, EC 5.3.1.9). Catalysed by glucose-6-phosphate isomerase: pgi (CKL_3491).
3. D-Fructose 6-phosphate => D-Fructose 1,6-bisphosphate. ATP + D-Fructose 6-phosphate <=> ADP + D-Fructose 1,6-bisphosphate (R00756, EC 2.7.1.11). Catalysed by 6-phosphofructokinase 1: pfk1 (CKL_3559).
4. D-Fructose 1,6-bisphosphate <=> Glycerone phosphate + D-Glyceraldehyde 3-phosphate (R01068, EC 4.1.2.13). Catalysed by fructose-bisphosphate aldolase, class II: fba (CKL_3599).
5. Glycerone phosphate <=> D-Glyceraldehyde 3-phosphate. D-Glyceraldehyde 3-phosphate <=> Glycerone phosphate (R01015, EC 5.3.1.1). Catalysed by triosephosphate isomerase (TIM): CKL_3380.
6. D-Glyceraldehyde 3-phosphate <=> 3-Phospho-D-glyceroyl phosphate. D-Glyceraldehyde 3-phosphate + Orthophosphate + NAD+ <=> 3-Phospho-D-glyceroyl phosphate + NADH + H+ (R01061, EC 1.2.1.12, 1.2.1.59). Catalysed by glyceraldehyde 3-phosphate dehydrogenase (phosphorylating): CKL_3382; glyceraldehyde-3-phosphate dehydrogenase (NAD(P)+) (phosphorylating): gap (CKL_1457). Alternatively: D-Glyceraldehyde 3-phosphate + Orthophosphate + NADP+ <=> 3-Phospho-D-glyceroyl phosphate + NADPH + H+ (R01063, EC 1.2.1.59). Catalysed by glyceraldehyde-3-phosphate dehydrogenase (NAD(P)+) (phosphorylating): gap.
7. 3-Phospho-D-glyceroyl phosphate <=> 3-Phospho-D-glycerate. ATP + 3-Phospho-D-glycerate <=> ADP + 3-Phospho-D-glyceroyl phosphate (R01512, EC 2.7.2.3). Catalysed by phosphoglycerate kinase: CKL_3381.
8. 3-Phospho-D-glycerate <=> 2-Phospho-D-glycerate. 2-Phospho-D-glycerate <=> 3-Phospho-D-glycerate (R01518, EC 5.4.2.12). Catalysed by 2,3-bisphosphoglycerate-independent phosphoglycerate mutase: CKL_3379.
9. 2-Phospho-D-glycerate <=> Phosphoenolpyruvate. 2-Phospho-D-glycerate <=> Phosphoenolpyruvate + H2O (R00658, EC 4.2.1.11). Catalysed by enolase 1/2/3: CKL_3378.
10. Phosphoenolpyruvate => Pyruvate. ATP + Pyruvate <=> ADP + Phosphoenolpyruvate (R00200, EC 2.7.1.40). Catalysed by pyruvate kinase: pyk (CKL_3558).

## Reaction sequence 2
1. Oxaloacetate => Phosphoenolpyruvate. ATP + Oxaloacetate <=> ADP + Phosphoenolpyruvate + CO2 (R00341, EC 4.1.1.49). Catalysed by phosphoenolpyruvate carboxykinase (ATP): pck (CKL_2699).
2. Phosphoenolpyruvate <=> 2-Phospho-D-glycerate. Reaction R00658 (CKL_3378), as in step 9 of reaction sequence 1.
3. 2-Phospho-D-glycerate <=> 3-Phospho-D-glycerate. Reaction R01518 (CKL_3379), as in step 8 of reaction sequence 1.
4. 3-Phospho-D-glycerate <=> 3-Phospho-D-glyceroyl phosphate. Reaction R01512 (CKL_3381), as in step 7 of reaction sequence 1.
5. 3-Phospho-D-glyceroyl phosphate <=> D-Glyceraldehyde 3-phosphate. Reaction R01061 (CKL_3382, gap), as in step 6 of reaction sequence 1. Alternatively: Reaction R01063 (gap), as in step 6 of reaction sequence 1.
6. D-Glyceraldehyde 3-phosphate <=> Glycerone phosphate. Reaction R01015 (CKL_3380), as in step 5 of reaction sequence 1.
7. Glycerone phosphate + D-Glyceraldehyde 3-phosphate <=> D-Fructose 1,6-bisphosphate. Reaction R01068 (fba), as in step 4 of reaction sequence 1.
8. D-Fructose 1,6-bisphosphate => D-Fructose 6-phosphate. D-Fructose 1,6-bisphosphate + H2O <=> D-Fructose 6-phosphate + Orthophosphate (R00762, EC 3.1.3.11). Catalysed by fructose-1,6-bisphosphatase III: fbp (CKL_0799).

## Reaction sequence 3 (genes listed for only part of it)
1. Pyruvate + Thiamin diphosphate => 2-(alpha-Hydroxyethyl)thiamine diphosphate. Reaction R00014. No gene is listed for this step.
2. 2-(alpha-Hydroxyethyl)thiamine diphosphate + Enzyme N6-(lipoyl)lysine => [Dihydrolipoyllysine-residue acetyltransferase] S-acetyldihydrolipoyllysine + Thiamin diphosphate. Reaction R03270. No gene is listed for this step.
3. [Dihydrolipoyllysine-residue acetyltransferase] S-acetyldihydrolipoyllysine <=> Acetyl-CoA + Enzyme N6-(dihydrolipoyl)lysine. Acetyl-CoA + Enzyme N6-(dihydrolipoyl)lysine <=> CoA + [Dihydrolipoyllysine-residue acetyltransferase] S-acetyldihydrolipoyllysine (R02569, EC 2.3.1.12). Catalysed by pyruvate dehydrogenase E2 component (dihydrolipoyllysine-residue acetyltransferase): pdhC (CKL_2269).
Alternative to steps 1-3: Pyruvate => Acetyl-CoA. Pyruvate + CoA + NAD+ <=> Acetyl-CoA + CO2 + NADH + H+ (R00209, EC 1.2.1.104). Catalysed by dihydrolipoyl dehydrogenase: bfmBC (CKL_1769), lpdA (CKL_2268); pyruvate dehydrogenase E2 component (dihydrolipoyllysine-residue acetyltransferase): pdhC. Alternatively: 2 Reduced ferredoxin + Acetyl-CoA + CO2 + 2 H+ <=> 2 Oxidized ferredoxin + Pyruvate + CoA (R01196, EC 1.2.7.1). Catalysed by pyruvate ferredoxin oxidoreductase alpha subunit: porA (CKL_2997); pyruvate ferredoxin oxidoreductase beta subunit: porB (CKL_2996); pyruvate ferredoxin oxidoreductase delta subunit: porD (CKL_2998); pyruvate ferredoxin oxidoreductase gamma subunit: porC (CKL_2999); pyruvate-ferredoxin/flavodoxin oxidoreductase: CKL_2138, CKL_3337. Alternatively: Pyruvate + CoA + Oxidized flavodoxin <=> Acetyl-CoA + CO2 + Reduced flavodoxin (R10866, EC 1.2.8.1). Catalysed by pyruvate-ferredoxin/flavodoxin oxidoreductase: CKL_2138, CKL_3337.
4. Enzyme N6-(dihydrolipoyl)lysine <=> Enzyme N6-(lipoyl)lysine. Enzyme N6-(dihydrolipoyl)lysine + NAD+ <=> Enzyme N6-(lipoyl)lysine + NADH + H+ (R07618, EC 1.8.1.4). Catalysed by dihydrolipoyl dehydrogenase: bfmBC, lpdA.

## Further reactions
beta-D-Glucose => beta-D-Glucose 6-phosphate. ATP + beta-D-Glucose <=> ADP + beta-D-Glucose 6-phosphate (R01600, EC 2.7.1.2). Catalysed by glucokinase: CKL_1597.
alpha-D-Glucose 6-phosphate <=> beta-D-Glucose 6-phosphate (R02739, EC 5.3.1.9). Catalysed by glucose-6-phosphate isomerase: pgi.
alpha-D-Glucose 6-phosphate <=> beta-D-Fructose 6-phosphate (R02740, EC 5.3.1.9). Catalysed by glucose-6-phosphate isomerase: pgi.
Pyruvate <=> Phosphoenolpyruvate. ATP + Pyruvate + Orthophosphate <=> AMP + Phosphoenolpyruvate + Diphosphate (R00206, EC 2.7.9.1). Catalysed by pyruvate, orthophosphate dikinase: ppdK (CKL_0920).
Acetaldehyde <=> Acetate. Acetaldehyde + NAD+ + H2O <=> Acetate + NADH + H+ (R00710, EC 1.2.1.3). Catalysed by aldehyde dehydrogenase (NAD+): CKL_2209.
(S)-Lactate <=> Pyruvate. (S)-Lactate + NAD+ <=> Pyruvate + NADH + H+ (R00703, EC 1.1.1.27). Catalysed by L-lactate dehydrogenase: CKL_1381.
Ethanol <=> Acetaldehyde. Ethanol + NAD+ <=> Acetaldehyde + NADH + H+ (R00754, EC 1.1.1.1). Catalysed by acetaldehyde dehydrogenase / alcohol dehydrogenase: CKL_1077, aad (CKL_1614); alcohol dehydrogenase: CKL_1067, CKL_2967, CKL_2978, CKL_3000, CKL_3425.
D-Glucose 1-phosphate <=> alpha-D-Glucose 6-phosphate (R00959, EC 5.4.2.2). Catalysed by phosphoglucomutase: pgm2 (CKL_3180).
D-Glucose => alpha-D-Glucose 6-phosphate. Protein N(pi)-phospho-L-histidine + D-Glucose <=> Protein histidine + alpha-D-Glucose 6-phosphate (R02738, EC 2.7.1.199). Catalysed by sugar PTS system EIIA component: CKL_3586.
Salicin => Salicin 6-phosphate. Protein N(pi)-phospho-L-histidine + Salicin <=> Protein histidine + Salicin 6-phosphate (R04394, EC 2.7.1.-). Catalysed by sugar PTS system EIIA component: CKL_3586.
Arbutin => Arbutin 6-phosphate. Protein N(pi)-phospho-L-histidine + Arbutin <=> Protein histidine + Arbutin 6-phosphate (R05132, EC 2.7.1.-). Catalysed by sugar PTS system EIIA component: CKL_3586.

This pathway is Glycolysis / Gluconeogenesis - Clostridium kluyveri DSM 555.
KEGG pathway ckl00010
Class: Metabolism > Carbohydrate metabolism

## Modules complete in this genome
Glycolysis, core module involving three-carbon compounds (M00002)
Gluconeogenesis, oxaloacetate => fructose-6P (M00003)
Glycolysis (Embden-Meyerhof pathway), glucose => pyruvate (M00001)
Pyruvate oxidation, pyruvate => acetyl-CoA (M00307)
